Pentose phosphate pathway in Sphingomonas xanthus

Class: Carbohydrate degradation. Proteins placed by automatic annotation (unreviewed entries).

Sub-pathway: D-glyceraldehyde 3-phosphate and beta-D-fructose 6-phosphate from D-ribose 5-phosphate and D-xylulose 5-phosphate (non-oxidative stage)
Step 2 of 3: transaldolase (EC 2.2.1.2). Genes: fsa (FMM02_02230, A0A516IPQ1)
  D-sedoheptulose 7-phosphate + D-glyceraldehyde 3-phosphate = D-erythrose 4-phosphate + beta-D-fructose 6-phosphate [RHEA:17053]

Sub-pathway: D-ribulose 5-phosphate from D-glucose 6-phosphate (oxidative stage)
Step 1 of 3: glucose-6-phosphate dehydrogenase (NADP(+)) (EC 1.1.1.49); glucose-6-phosphate dehydrogenase [NAD(P)(+)] (EC 1.1.1.363). Genes: zwf (FMM02_07815, A0A516ISI9)
  D-glucose 6-phosphate + NADP(+) = 6-phospho-D-glucono-1,5-lactone + NADPH + H(+) [RHEA:15841]
Step 2 of 3: 6-phosphogluconolactonase (EC 3.1.1.31). Genes: pgl (FMM02_07835, A0A516ISJ2)
  6-phospho-D-glucono-1,5-lactone + H2O = 6-phospho-D-gluconate + H(+) [RHEA:12556]
